# Protein biosynthesis > ribosome biogenesis > rRNA biosynthesis > post-transcriptional rRNA modification > methylation > C/D small nucleolar ribonucleoprotein (snoRNP) rRNA methylation complex > snoRNP scaffold component Nop56

Organism: Quercus lobata
Source: MapMan bin assignment (PLAZA 5.0)

Genes assigned to this bin (1):
- LOC115963321 (nucleolar protein 56-like)

Identifier: 17.1.1.2.1.5.2
Parent bin: Protein biosynthesis > ribosome biogenesis > rRNA biosynthesis > post-transcriptional rRNA modification > methylation > C/D small nucleolar ribonucleoprotein (snoRNP) rRNA methylation complex
